glycolysis > unclear/dually targeted > phosphofructokinase (PFK)
Physcomitrium patens, MapMan bin assignment (MapMan 3, cosmoss V1.6)

Identifier: 4.3.5
Parent bin: glycolysis > unclear/dually targeted

Genes assigned to this bin (9):
Pp1s81_165V6.2, Pp1s81_165V6.1, Pp1s81_165V6.3, Pp1s69_13V6.1, Pp1s81_165V6.4, Pp1s327_30V6.1, Pp1s131_40V6.1, Pp1s327_30V6.2, Pp1s282_45V6.1
